EMBL GEMs Hydrogenophaga palleronii NBRC 102513: Butanoate metabolism
Organism: Hydrogenophaga palleronii NBRC 102513
3 reactions and 2 genes.
The model file names no subsystems; reactions are grouped by the subsystem or pathway that their identifiers have in BiGG, VMH, KEGG or MetaCyc, so a group may be only a fragment of its pathway.

- NAD+ + R Acetoin -> H+ + NADH + Diacetyl in the cytosol. Acetoin dehydrogenase (EC 1.1.1.303), encoded by WP_066268208.1.
- NADP+ + R Acetoin -> H+ + NADPH + Diacetyl in the cytosol. Acetoin dehydrogenase, encoded by WP_066268208.1.
- CO2 + H2O <-> H+ + Bicarbonate in the cytosol. HCO3 equilibration reaction (EC 4.2.1.1), encoded by WP_066272967.1 (can also be spontaneous).